Organism: Oryza alta
Source: MapMan bin assignment (PLAZA 5.0)

Genes assigned to this bin (8):
GWHGAZTO004710, GWHGAZTO035724, GWHGAZTO035920, GWHGAZTO040508, GWHGAZTO054000, GWHGAZTO057075, GWHGAZTO084648, GWHGAZTO084861

MapMan bin: Vesicle trafficking > post-Golgi trafficking > vesicle tethering > RAB-GTPase activities > G-class RAB GTPase
Identifier: 22.3.4.1.7
Parent bin: Vesicle trafficking > post-Golgi trafficking > vesicle tethering > RAB-GTPase activities
